# Cell wall organisation > hemicellulose > xylan > biosynthesis > xylosyltransferase activities > xylosyltransferase (IRX10)

Organism: Medicago truncatula
Source: MapMan bin assignment (PLAZA 5.0)

Genes assigned to this bin (2):
- Medtr8g096140
- Medtr8g096160

Identifier: 21.2.2.1.3.2
Parent bin: Cell wall organisation > hemicellulose > xylan > biosynthesis > xylosyltransferase activities
